Fatty acid biosynthesis in Microbacterium esteraromaticum

Class: Lipid metabolism. Proteins placed by automatic annotation (unreviewed entries).

Member: beta-ketoacyl-[acyl-carrier-protein] synthase III (EC 2.3.1.180). Genes: fabH (FM104_04210, A0A1R4IVU4)
  malonyl-[ACP] + acetyl-CoA + H(+) = 3-oxobutanoyl-[ACP] + CO2 + CoA [RHEA:12080]
Other members. Genes: acpP (FM104_04215, A0A1R4IVG5)
